AGORA2 Citrobacter rodentium ICC168: Transport, periplasmatic (part 2 of 2)
Organism: Citrobacter rodentium ICC168
404 reactions.

201. Gly-Cys ABC transporter, periplasmatic (GLYCYSabcpp)
   ATP [cytosol] + Gly-Cys [periplasm] + H2O [cytosol] => ADP [cytosol] + Gly-Cys [cytosol] + H+ [cytosol] + phosphate [cytosol]

202. Glycerol diffusion extracellular to periplasm (GLYCtex)
   Glycerol [extracellular space] <=> Glycerol [periplasm]

203. Glycerol Transport via Channel, periplasmatic (GLYCtpp)
   Glycerol [cytosol] <=> Glycerol [periplasm]

204. Glycyl-L-glutamine diffusion extracellular to periplasm (GLYGLNtex)
   Glycyl-L-glutamine [extracellular space] <=> Glycyl-L-glutamine [periplasm]

205. Glycyl-L-glutamine transport via ABC system, periplasmatic (GLYGLNabcpp)
   ATP [cytosol] + Glycyl-L-glutamine [periplasm] + H2O [cytosol] => ADP [cytosol] + Glycyl-L-glutamine [cytosol] + H+ [cytosol] + phosphate [cytosol]

206. Glycyl-L-glutamate diffusion extracellular to periplasm (GLYGLUtex)
   Glycyl-L-glutamate [extracellular space] <=> Glycyl-L-glutamate [periplasm]

207. Glycyl-L-glutamate transport via ABC system, periplasmatic (GLYGLUabcpp)
   ATP [cytosol] + Glycyl-L-glutamate [periplasm] + H2O [cytosol] => ADP [cytosol] + Glycyl-L-glutamate [cytosol] + H+ [cytosol] + phosphate [cytosol]

208. Glycylleucine diffusion extracellular to periplasm (GLYLEUtex)
   Glycylleucine [extracellular space] <=> Glycylleucine [periplasm]

209. Transport of Glycylleucine by the Apical Pept1 Amino Acid Transporters, periplasmatic (GLYLEUPEPT1tcpp)
   Glycylleucine [periplasm] + H+ [periplasm] => Glycylleucine [cytosol] + H+ [cytosol]

210. Glycyl-L-methionine diffusion extracellular to periplasm (GLYMETtex)
   Glycyl-L-methionine [extracellular space] <=> Glycyl-L-methionine [periplasm]

211. Glycyl-L-methionine transport via ABC system, periplasmatic (GLYMETabcpp)
   ATP [cytosol] + Glycyl-L-methionine [periplasm] + H2O [cytosol] => ADP [cytosol] + Glycyl-L-methionine [cytosol] + H+ [cytosol] + phosphate [cytosol]

212. Glycylphenylalanine diffusion extracellular to periplasm (GLYPHEtex)
   Glycylphenylalanine [extracellular space] <=> Glycylphenylalanine [periplasm]

213. Glycyl-L-phenylalanine transport via ABC system, periplasmatic (GLYPHEabcpp)
   ATP [cytosol] + Glycylphenylalanine [periplasm] + H2O [cytosol] => ADP [cytosol] + Glycylphenylalanine [cytosol] + H+ [cytosol] + phosphate [cytosol]

214. Glycylproline diffusion extracellular to periplasm (GLYPROtex)
   Glycylproline [extracellular space] <=> Glycylproline [periplasm]

215. Glycyl-L-proline transport via ABC system, periplasmatic (GLYPROabcpp)
   ATP [cytosol] + Glycylproline [periplasm] + H2O [cytosol] => ADP [cytosol] + Glycylproline [cytosol] + H+ [cytosol] + phosphate [cytosol]

216. Glycyl-L-tyrosine diffusion extracellular to periplasm (GLYTYRtex)
   Glycyl-L-tyrosine [extracellular space] <=> Glycyl-L-tyrosine [periplasm]

217. Glycyl-L-tyrosine transport via ABC system, periplasmatic (GLYTYRabcpp)
   ATP [cytosol] + Glycyl-L-tyrosine [periplasm] + H2O [cytosol] => ADP [cytosol] + Glycyl-L-tyrosine [cytosol] + H+ [cytosol] + phosphate [cytosol]

218. Glycine diffusion extracellular to periplasm (GLYtex)
   Glycine [extracellular space] <=> Glycine [periplasm]

219. Glycine Reversible Transport via Proton Symport, periplasmatic (GLYt2rpp)
   Glycine [periplasm] + H+ [periplasm] <=> Glycine [cytosol] + H+ [cytosol]

220. Guanosine diffusion extracellular to periplasm (GSNtex)
   Guanosine [extracellular space] <=> Guanosine [periplasm]

221. Guanosine Transport in via Proton Symport Reversible, periplasmatic (GSNt2rpp)
   Guanosine [periplasm] + H+ [periplasm] <=> Guanosine [cytosol] + H+ [cytosol]

222. Water diffusion extracellular to periplasm (H2Otex)
   H2O [extracellular space] <=> H2O [periplasm]

223. H2O Transport via Diffusion, periplasmatic (H2Otpp)
   H2O [periplasm] <=> H2O [cytosol]

224. Hydrogen sulfide diffusion extracellular to periplasm (H2Stex)
   Hydrogen sulfide [extracellular space] <=> Hydrogen sulfide [periplasm]

225. h2s transport (diffusion), periplasmatic (H2Stpp)
   Hydrogen sulfide [periplasm] <=> Hydrogen sulfide [cytosol]

226. Hexadecanoate (n-C16:0) diffusion extracellular to periplasm (HDCAtex)
   Hexadecanoate (n-C16:0) [extracellular space] <=> Hexadecanoate (n-C16:0) [periplasm]

227. Hexadecanoate transport via proton symport, periplasmatic (HDCAt2pp)
   H+ [periplasm] + Hexadecanoate (n-C16:0) [periplasm] => H+ [cytosol] + Hexadecanoate (n-C16:0) [cytosol]

228. hexanesulfonate diffusion extracellular to periplasm (HEXStex)
   hexanesulfonate [extracellular space] <=> hexanesulfonate [periplasm]

229. hexanesulfonate transport via ABC system, periplasmatic (HEXSabcpp)
   ATP [cytosol] + H2O [cytosol] + hexanesulfonate [periplasm] => ADP [cytosol] + H+ [cytosol] + hexanesulfonate [cytosol] + phosphate [cytosol]

230. Mercury (Hg+2) ABC transporter, periplasmatic (HG2abcpp)
   ATP [cytosol] + H2O [cytosol] + Hg2+ [cytosol] => ADP [cytosol] + H+ [cytosol] + Hg2+ [periplasm] + phosphate [cytosol]

231. Hg2+ diffusion extracellular to periplasm (HG2tex)
   Hg2+ [extracellular space] <=> Hg2+ [periplasm]

232. L-histidine diffusion extracellular to periplasm (HIS_Ltex)
   L-histidine [extracellular space] <=> L-histidine [periplasm]

233. L-histidine transport via ABC system, periplasmatic (HISabcpp), EC 3.6.3.21
   ATP [cytosol] + H2O [cytosol] + L-histidine [periplasm] => ADP [cytosol] + H+ [cytosol] + L-histidine [cytosol] + phosphate [cytosol]

234. Hypoxanthine diffusion extracellular to periplasm (HXANtex)
   Hypoxanthine [extracellular space] <=> Hypoxanthine [periplasm]

235. Hypoxanthine transport irreversible, periplasmatic (HYXNtipp)
   Hypoxanthine [periplasm] => Hypoxanthine [cytosol]

236. proton diffusion extracellular to periplasm (Htex)
   H+ [extracellular space] <=> H+ [periplasm]

237. L-isoleucine diffusion extracellular to periplasm (ILE_Ltex)
   L-isoleucine [extracellular space] <=> L-isoleucine [periplasm]

238. L-isoleucine transport via ABC system, periplasmatic (ILEabcpp)
   ATP [cytosol] + H2O [cytosol] + L-isoleucine [periplasm] => ADP [cytosol] + H+ [cytosol] + L-isoleucine [cytosol] + phosphate [cytosol]

239. L-isoleucine reversible transport via proton symport, periplasmatic (ILEt2rpp)
   H+ [periplasm] + L-isoleucine [periplasm] <=> H+ [cytosol] + L-isoleucine [cytosol]

240. Inosine diffusion extracellular to periplasm (INStex)
   Inosine [extracellular space] <=> Inosine [periplasm]

241. Inosine Transport in via Proton Symport, Reversible, periplasmatic (INSt2pp)
   H+ [periplasm] + Inosine [periplasm] <=> H+ [cytosol] + Inosine [cytosol]

242. Isethionic acid diffusion extracellular to periplasm (ISETACtex)
   Isethionic acid [extracellular space] <=> Isethionic acid [periplasm]

243. isethionate transport via ABC system, periplasmatic (ISETACabcpp)
   ATP [cytosol] + H2O [cytosol] + Isethionic acid [periplasm] => ADP [cytosol] + H+ [cytosol] + Isethionic acid [cytosol] + phosphate [cytosol]

244. Isoniazid diffusion extracellular to periplasm (ISNZDtex)
   Isoniazid [extracellular space] <=> Isoniazid [periplasm]

245. Isoniazid permease, periplasmatic (ISNZDppp)
   Isoniazid [periplasm] <=> Isoniazid [cytosol]

246. potassium diffusion extracellular to periplasm (Ktex)
   potassium [extracellular space] <=> potassium [periplasm]

247. potassium transport via uniport reversible (facilitated diffusion), periplasmatic (Kt1rpp)
   potassium [periplasm] <=> potassium [cytosol]

248. potassium proton antiporter irreversible, periplasmatic (Kt3pp)
   H+ [periplasm] + potassium [cytosol] => H+ [cytosol] + potassium [periplasm]

249. Lactulose diffusion extracellular to periplasm (LACTLtex)
   Lactulose [extracellular space] <=> Lactulose [periplasm]

250. Lactulose transport via proton symport, periplasmatic (LACTLtpp)
   H+ [periplasm] + Lactulose [periplasm] <=> H+ [cytosol] + Lactulose [cytosol]

251. D-lactate diffusion extracellular to periplasm (LAC_Dtex)
   D-lactate [extracellular space] <=> D-lactate [periplasm]

252. D-Lactate Transport via Proton Symport, periplasmatic (D_LACt2pp)
   H+ [periplasm] + D-lactate [periplasm] <=> H+ [cytosol] + D-lactate [cytosol]

253. L-lactate diffusion extracellular to periplasm (LAC_Ltex)
   L-lactate [extracellular space] <=> L-lactate [periplasm]

254. L-Lactate Reversible Transport via Proton Symport, periplasmatic (L_LACt2rpp)
   H+ [periplasm] + L-lactate [periplasm] <=> H+ [cytosol] + L-lactate [cytosol]

255. Lactose diffusion extracellular to periplasm (LCTStex)
   Lactose [extracellular space] <=> Lactose [periplasm]

256. lactose transport via ABC system (import), periplasmatic (LCTSabcpp)
   ATP [cytosol] + H2O [cytosol] + Lactose [periplasm] => ADP [cytosol] + H+ [cytosol] + Lactose [cytosol] + phosphate [cytosol]

257. Lactose transport via proton symport, periplasmatic (LCTStpp)
   H+ [periplasm] + Lactose [periplasm] <=> H+ [cytosol] + Lactose [cytosol]

258. L-cysteate(1-) diffusion extracellular to periplasm (LCYSTtex)
   L-cysteate(1-) [extracellular space] <=> L-cysteate(1-) [periplasm]

259. L-cysteate transport via ABC system, periplasmatic (LCYSTabcpp)
   L-cysteate(1-) [periplasm] + ATP [cytosol] + H2O [cytosol] => L-cysteate(1-) [cytosol] + ADP [cytosol] + H+ [cytosol] + phosphate [cytosol]

260. L-leucine diffusion extracellular to periplasm (LEU_Ltex)
   L-leucine [extracellular space] <=> L-leucine [periplasm]

261. L-leucine transport via ABC system, periplasmatic (LEUabcpp)
   ATP [cytosol] + H2O [cytosol] + L-leucine [periplasm] => ADP [cytosol] + H+ [cytosol] + L-leucine [cytosol] + phosphate [cytosol]

262. L-leucine reversible transport via proton symport, periplasmatic (LEUt2rpp)
   H+ [periplasm] + L-leucine [periplasm] <=> H+ [cytosol] + L-leucine [cytosol]

263. L-lysine diffusion extracellular to periplasm (LYS_Ltex)
   L-lysine [extracellular space] <=> L-lysine [periplasm]

264. L-lysine transport via ABC system, periplasmatic (LYSabcpp), EC 3.6.3.21
   ATP [cytosol] + H2O [cytosol] + L-lysine [periplasm] => ADP [cytosol] + H+ [cytosol] + L-lysine [cytosol] + phosphate [cytosol]

265. L-lysine reversible transport via proton symport, periplasmatic (LYSt2rpp)
   H+ [periplasm] + L-lysine [periplasm] <=> H+ [cytosol] + L-lysine [cytosol]

266. Maltohexaose diffusion extracellular to periplasm (MALTHXtex)
   Maltohexaose [extracellular space] <=> Maltohexaose [periplasm]

267. maltohexaose transport via ABC system, periplasmatic (MALTHXabcpp)
   ATP [cytosol] + H2O [cytosol] + Maltohexaose [periplasm] => ADP [cytosol] + H+ [cytosol] + Maltohexaose [cytosol] + phosphate [cytosol]

268. maltotriose diffusion extracellular to periplasm (MALTTRtex)
   maltotriose [extracellular space] <=> maltotriose [periplasm]

269. Maltotriose transport via ABC system, periplasmatic (MALTTRabcpp), EC 3.6.3
   ATP [cytosol] + H2O [cytosol] + maltotriose [periplasm] => ADP [cytosol] + H+ [cytosol] + maltotriose [cytosol] + phosphate [cytosol]

270. Maltose diffusion extracellular to periplasm (MALTtex)
   Maltose [extracellular space] <=> Maltose [periplasm]

271. maltose transport via ABC system, periplasmatic (MALTabcpp), EC 3.6.3.19
   ATP [cytosol] + H2O [cytosol] + Maltose [periplasm] => ADP [cytosol] + H+ [cytosol] + Maltose [cytosol] + phosphate [cytosol]

272. maltose transport via PEP:Pyr PTS, periplasmatic (MALTptspp)
   Maltose [periplasm] + Phosphoenolpyruvate [cytosol] => Maltose 6-phosphate [cytosol] + Pyruvate [cytosol]

273. (S)-malate(2-) diffusion extracellular to periplasm (MAL_Ltex)
   L-malate [extracellular space] <=> L-malate [periplasm]

274. Malate transport via proton symport (2 H), periplasmatic (MALt2_2pp)
   2 H+ [periplasm] + L-malate [periplasm] => 2 H+ [cytosol] + L-malate [cytosol]

275. L-malate reversible transport via proton symport, periplasmatic (MALt2rpp)
   H+ [periplasm] + L-malate [periplasm] <=> H+ [cytosol] + L-malate [cytosol]

276. D-Mannose 6-phosphate diffusion extracellular to periplasm (MAN6Ptex)
   D-Mannose 6-phosphate [extracellular space] <=> D-Mannose 6-phosphate [periplasm]

277. Mannose-6-phosphate transport via phosphate antiport, periplasmatic (MAN6Pt6_2pp)
   D-Mannose 6-phosphate [periplasm] + 2 phosphate [cytosol] => D-Mannose 6-phosphate [cytosol] + 2 phosphate [periplasm]

278. D-Mannose diffusion extracellular to periplasm (MANtex)
   D-Mannose [extracellular space] <=> D-Mannose [periplasm]

279. mannose transport via ABC transporter, periplasmatic (MANabcpp)
   ATP [cytosol] + H2O [cytosol] + D-Mannose [periplasm] => ADP [cytosol] + H+ [cytosol] + D-Mannose [cytosol] + phosphate [cytosol]

280. D-mannose transport via PEP:Pyr PTS, periplasmatic (MANptspp)
   D-Mannose [periplasm] + Phosphoenolpyruvate [cytosol] => D-Mannose 6-phosphate [cytosol] + Pyruvate [cytosol]

281. L-methionyl-L-alanine diffusion extracellular to periplasm (METALAtex)
   L-methionyl-L-alanine [extracellular space] <=> L-methionyl-L-alanine [periplasm]

282. L-methionyl-L-alanine transport via ABC system, periplasmatic (METALAabcpp)
   ATP [cytosol] + H2O [cytosol] + L-methionyl-L-alanine [periplasm] => ADP [cytosol] + H+ [cytosol] + L-methionyl-L-alanine [cytosol] + phosphate [cytosol]

283. L-methionine-R-sulfoxide diffusion extracellular to periplasm (METSOX_R_Ltex)
   L-methionine-R-sulfoxide [extracellular space] <=> L-methionine-R-sulfoxide [periplasm]

284. L-methionine R-oxide transport via ABC system, periplasmatic (METSOX2abcpp)
   ATP [cytosol] + H2O [cytosol] + L-methionine-R-sulfoxide [periplasm] => ADP [cytosol] + H+ [cytosol] + L-methionine-R-sulfoxide [cytosol] + phosphate [cytosol]

285. L-Methionine Sulfoxide diffusion extracellular to periplasm (METSOX_S_Ltex)
   L-Methionine Sulfoxide [extracellular space] <=> L-Methionine Sulfoxide [periplasm]

286. L-methionine S-oxide transport via ABC system, periplasmatic (METSOX1abcpp)
   ATP [cytosol] + H2O [cytosol] + L-Methionine Sulfoxide [periplasm] => ADP [cytosol] + H+ [cytosol] + L-Methionine Sulfoxide [cytosol] + phosphate [cytosol]

287. D-Methionine diffusion extracellular to periplasm (MET_Dtex)
   D-Methionine [extracellular space] <=> D-Methionine [periplasm]

288. D-methionine transport via ABC system, periplasmatic (METDabcpp)
   ATP [cytosol] + H2O [cytosol] + D-Methionine [periplasm] => ADP [cytosol] + H+ [cytosol] + D-Methionine [cytosol] + phosphate [cytosol]

289. L-methionine diffusion extracellular to periplasm (MET_Ltex)
   L-methionine [extracellular space] <=> L-methionine [periplasm]

290. L-methionine transport via ABC system, periplasmatic (METabcpp)
   ATP [cytosol] + H2O [cytosol] + L-methionine [periplasm] => ADP [cytosol] + H+ [cytosol] + L-methionine [cytosol] + phosphate [cytosol]

291. magnesium diffusion extracellular to periplasm (MG2tex)
   magnesium [extracellular space] <=> magnesium [periplasm]

292. magnesium transport via ABC system, periplasmatic (MG2abcpp)
   ATP [cytosol] + H2O [cytosol] + magnesium [periplasm] => ADP [cytosol] + H+ [cytosol] + magnesium [cytosol] + phosphate [cytosol]

293. magnesium transport in/out via permease (no H+), periplasmatic (MGt5pp)
   magnesium [cytosol] <=> magnesium [periplasm]

294. Mn2+ diffusion extracellular to periplasm (MN2tex)
   Mn2+ [extracellular space] <=> Mn2+ [periplasm]

295. manganese transport via ABC system, periplasmatic (MNabcpp)
   ATP [cytosol] + H2O [cytosol] + Mn2+ [periplasm] => ADP [cytosol] + H+ [cytosol] + Mn2+ [cytosol] + phosphate [cytosol]

296. manganese transport in via proton symport, periplasmatic (MNt2pp)
   H+ [periplasm] + Mn2+ [periplasm] => H+ [cytosol] + Mn2+ [cytosol]

297. D-Mannitol diffusion extracellular to periplasm (MNLtex)
   D-Mannitol [extracellular space] <=> D-Mannitol [periplasm]

298. mannitol transport via PEP:Pyr PTS, periplasmatic (MNLptspp)
   D-Mannitol [periplasm] + Phosphoenolpyruvate [cytosol] => D-Mannitol 1-phosphate [cytosol] + Pyruvate [cytosol]

299. 3-(n-Morpholino)Propanesulfonic Acid diffusion extracellular to periplasm (MOPStex)
   3-(n-Morpholino)Propanesulfonic Acid [extracellular space] <=> 3-(n-Morpholino)Propanesulfonic Acid [periplasm]

300. MOPS transport via ABC system, periplasmatic (MOPSabcpp)
   ATP [cytosol] + H2O [cytosol] + 3-(n-Morpholino)Propanesulfonic Acid [periplasm] => ADP [cytosol] + H+ [cytosol] + 3-(n-Morpholino)Propanesulfonic Acid [cytosol] + phosphate [cytosol]

301. Menaquinone 8 diffusion extracellular to periplasm (MQN8tex)
   Menaquinone 8 [extracellular space] <=> Menaquinone 8 [periplasm]

302. methanesulfonate diffusion extracellular to periplasm (MSO3tex)
   methanesulfonate [extracellular space] <=> methanesulfonate [periplasm]

303. methanesulfonate transport via ABC system (periplasm), periplasmatic (MSO3abcpp)
   ATP [cytosol] + H2O [cytosol] + methanesulfonate [periplasm] => ADP [cytosol] + H+ [cytosol] + methanesulfonate [cytosol] + phosphate [cytosol]

304. Sodium diffusion extracellular to periplasm (NA1tex)
   Sodium [extracellular space] <=> Sodium [periplasm]

305. Sodium Proton Antiporter (H:Na Is 1:1), periplasmatic (NAt3_1pp)
   H+ [periplasm] + Sodium [cytosol] <=> H+ [cytosol] + Sodium [periplasm]

306. Nitrosochloramphenicol diffusion extracellular to periplasm (NCHLPHNCLtex)
   Nitrosochloramphenicol [extracellular space] <=> Nitrosochloramphenicol [periplasm]

307. Transport of Ammonium ion, periplasmatic (NH4tbpp)
   Ammonium [periplasm] <=> Ammonium [cytosol]

308. Ammonium diffusion extracellular to periplasm (NH4tex)
   Ammonium [extracellular space] <=> Ammonium [periplasm]

309. NMN diffusion extracellular to periplasm (NMNtex)
   NMN [extracellular space] <=> NMN [periplasm]

310. NMN permease, periplasmatic (NMNPpp)
   NMN [periplasm] => NMN [cytosol]

311. Nitrite diffusion extracellular to periplasm (NO2tex)
   Nitrite [extracellular space] <=> Nitrite [periplasm]

312. nitrite transport in via proton symport, irreversible, periplasmatic (NO2t2pp)
   H+ [periplasm] + Nitrite [periplasm] => H+ [cytosol] + Nitrite [cytosol]

313. Nitrate diffusion extracellular to periplasm (NO3tex)
   Nitrate [extracellular space] <=> Nitrate [periplasm]

314. nitrate transport in via proton symport, periplasmatic (NO3t2pp)
   H+ [periplasm] + Nitrate [periplasm] => H+ [cytosol] + Nitrate [cytosol]

315. Nitrazepam, Benzalin, Neozepam diffusion extracellular to periplasm (NZPtex)
   Nitrazepam, Benzalin, Neozepam [extracellular space] <=> Nitrazepam, Benzalin, Neozepam [periplasm]

316. O2 transport in via diffusion, periplasmatic (O2t5ipp)
   O2 [periplasm] => O2 [cytosol]

317. O2 diffusion extracellular to periplasm (O2tex)
   O2 [extracellular space] <=> O2 [periplasm]

318. octadecanoate (n-C18:0) diffusion extracellular to periplasm (OCDCAtex)
   octadecanoate (n-C18:0) [extracellular space] <=> octadecanoate (n-C18:0) [periplasm]

319. Octadecanoate transport via proton symport, periplasmatic (OCDCAt2pp)
   H+ [periplasm] + octadecanoate (n-C18:0) [periplasm] => H+ [cytosol] + octadecanoate (n-C18:0) [cytosol]

320. Lead diffusion extracellular to periplasm (PBtex)
   Lead [extracellular space] <=> Lead [periplasm]

321. Lead (Pb+2) ABC transporter, periplasmatic (PBtpp)
   ATP [cytosol] + H2O [cytosol] + Lead [cytosol] => ADP [cytosol] + H+ [cytosol] + Lead [periplasm] + phosphate [cytosol]

322. Protoheme diffusion extracellular to periplasm (PHEMEtex)
   Protoheme [extracellular space] <=> Protoheme [periplasm]

323. Heme transport via ABC system, periplasmatic (HEMEtipp)
   ATP [cytosol] + H2O [cytosol] + Protoheme [periplasm] => ADP [cytosol] + H+ [cytosol] + Protoheme [cytosol] + phosphate [cytosol]

324. L-phenylalanine diffusion extracellular to periplasm (PHE_Ltex)
   L-phenylalanine [extracellular space] <=> L-phenylalanine [periplasm]

325. L-phenylalanine reversible transport via proton symport, periplasmatic (PHEt2rpp)
   H+ [periplasm] + L-phenylalanine [periplasm] <=> H+ [cytosol] + L-phenylalanine [cytosol]

326. phosphate transport via ABC system, periplasmatic (PIabcpp)
   ATP [cytosol] + H2O [cytosol] + phosphate [periplasm] => ADP [cytosol] + H+ [cytosol] + 2 phosphate [cytosol]

327. PIt6b irreversible, periplasmatic (PIt6bipp)
   H+ [periplasm] + phosphate [periplasm] => H+ [cytosol] + phosphate [cytosol]

328. PIt7ir, periplasmatic (PIt7irpp)
   3 Sodium [periplasm] + phosphate [periplasm] => 3 Sodium [cytosol] + phosphate [cytosol]

329. hydrogenphosphate diffusion extracellular to periplasm (PItex)
   phosphate [extracellular space] <=> phosphate [periplasm]

330. (R)-Pantothenate diffusion extracellular to periplasm (PNTO_Rtex)
   (R)-Pantothenate [extracellular space] <=> (R)-Pantothenate [periplasm]

331. Pantothenate sodium symporter, periplasmatic (PNTOt4pp)
   Sodium [periplasm] + (R)-Pantothenate [periplasm] => Sodium [cytosol] + (R)-Pantothenate [cytosol]

332. Diphosphate export via proton symport, periplasmatic (PPIt2epp)
   H+ [cytosol] + Diphosphate [cytosol] => H+ [periplasm] + Diphosphate [periplasm]

333. Diphosphate diffusion extracellular to periplasm (PPItex)
   Diphosphate [extracellular space] <=> Diphosphate [periplasm]

334. Phenylpropanoate diffusion extracellular to periplasm (PPPNtex)
   Phenylpropanoate [extracellular space] <=> Phenylpropanoate [periplasm]

335. 3-phenylpropionate transport via proton symport, reversible, periplasmatic (PPPNt2rpp)
   H+ [periplasm] + Phenylpropanoate [periplasm] <=> H+ [cytosol] + Phenylpropanoate [cytosol]

336. L-proline diffusion extracellular to periplasm (PRO_Ltex)
   L-proline [extracellular space] <=> L-proline [periplasm]

337. Transport of Proline via Pat4, periplasmatic (PROPAT4tepp)
   L-proline [periplasm] <=> L-proline [cytosol]

338. L-proline transport via ABC system, periplasmatic (PROabcpp)
   ATP [cytosol] + H2O [cytosol] + L-proline [periplasm] => ADP [cytosol] + H+ [cytosol] + phosphate [cytosol] + L-proline [cytosol]

339. L proline transport in via proton symport, periplasmatic (PROt2pp)
   H+ [periplasm] + L-proline [periplasm] => H+ [cytosol] + L-proline [cytosol]

340. Na+/Proline-L Symporter, periplasmatic (PROt4pp)
   Sodium [periplasm] + L-proline [periplasm] => Sodium [cytosol] + L-proline [cytosol]

341. pyruvate diffusion extracellular to periplasm (PYRtex)
   Pyruvate [extracellular space] <=> Pyruvate [periplasm]

342. Ubiquinone-8 diffusion extracellular to periplasm (Q8tex)
   Ubiquinone-8 [extracellular space] <=> Ubiquinone-8 [periplasm]

343. R406 diffusion extracellular to periplasm (R406tex)
   R406 [extracellular space] <=> R406 [periplasm]

344. R788 (Fostamatinib) diffusion extracellular to periplasm (R788tex)
   R788 (Fostamatinib) [extracellular space] <=> R788 (Fostamatinib) [periplasm]

345. D-ribose diffusion extracellular to periplasm (RIB_Dtex)
   D-ribose [extracellular space] <=> D-ribose [periplasm]

346. D-ribose transport via ABC system, periplasmatic (RIBabcpp), EC 3.6.3.17
   ATP [cytosol] + H2O [cytosol] + D-ribose [periplasm] => ADP [cytosol] + H+ [cytosol] + phosphate [cytosol] + D-ribose [cytosol]

347. D-ribose transport out via ABC system, periplasmatic (RIBABCtepp)
   ATP [cytosol] + H2O [cytosol] + D-ribose [cytosol] => ADP [cytosol] + H+ [cytosol] + phosphate [cytosol] + D-ribose [periplasm]

348. L-Rhamnose diffusion extracellular to periplasm (RMNtex)
   L-Rhamnose [extracellular space] <=> L-Rhamnose [periplasm]

349. L-rhamnose transport via proton symport, periplasmatic (RMNt2pp)
   H+ [periplasm] + L-Rhamnose [periplasm] <=> H+ [cytosol] + L-Rhamnose [cytosol]

350. Salicin diffusion extracellular to periplasm (SALCNtex)
   Salicin [extracellular space] <=> Salicin [periplasm]

351. salicin transport via PEP:Pyr PTS, periplasmatic (SALCptspp)
   Phosphoenolpyruvate [cytosol] + Salicin [periplasm] => Pyruvate [cytosol] + Salicin 6-phosphate [cytosol]

352. D-glucitol diffusion extracellular to periplasm (SBT_Dtex)
   D-glucitol [extracellular space] <=> D-glucitol [periplasm]

353. D sorbitol transport via PEPPyr PTS, periplasmatic (SBTptspp)
   Phosphoenolpyruvate [cytosol] + D-glucitol [periplasm] => Pyruvate [cytosol] + D-Sorbitol 6-phosphate [cytosol]

354. D-serine diffusion extracellular to periplasm (SER_Dtex)
   D-serine [extracellular space] <=> D-serine [periplasm]

355. d_Serine transport via proton symport, periplasmatic (DSERt2rpp)
   H+ [periplasm] + D-serine [periplasm] <=> H+ [cytosol] + D-serine [cytosol]

356. L-serine diffusion extracellular to periplasm (SER_Ltex)
   L-serine [extracellular space] <=> L-serine [periplasm]

357. L-serine reversible transport via proton symport, periplasmatic (SERt2rpp)
   H+ [periplasm] + L-serine [periplasm] <=> H+ [cytosol] + L-serine [cytosol]

358. Siroheme diffusion extracellular to periplasm (SHEMEtex)
   Siroheme [extracellular space] <=> Siroheme [periplasm]

359. Siroheme transport via ABC system, periplasmatic (SHEMEabcpp)
   ATP [cytosol] + H2O [cytosol] + Siroheme [periplasm] => ADP [cytosol] + H+ [cytosol] + phosphate [cytosol] + Siroheme [cytosol]

360. sulfate diffusion extracellular to periplasm (SO4tex)
   sulfate [extracellular space] <=> sulfate [periplasm]

361. sulfate transport in via proton symport, periplasmatic (SO4t2pp)
   H+ [periplasm] + sulfate [periplasm] <=> H+ [cytosol] + sulfate [cytosol]

362. sulfate transport via ABC system, periplasmatic (SULabcpp), EC 3.6.3.25
   ATP [cytosol] + H2O [cytosol] + sulfate [periplasm] => ADP [cytosol] + H+ [cytosol] + phosphate [cytosol] + sulfate [cytosol]

363. Spermidine diffusion extracellular to periplasm (SPMDtex)
   Spermidine [extracellular space] <=> Spermidine [periplasm]

364. spermidine transport via ABC system, periplasmatic (SPMDabcpp), EC 3.6.3.31
   ATP [cytosol] + H2O [cytosol] + Spermidine [periplasm] => ADP [cytosol] + H+ [cytosol] + phosphate [cytosol] + Spermidine [cytosol]

365. spermidine excretion (cytosol to extracellular), periplasmatic (SPMDtex2pp)
   Spermidine [cytosol] => Spermidine [periplasm]

366. Sucrose diffusion extracellular to periplasm (SUCRtex)
   Sucrose [extracellular space] <=> Sucrose [periplasm]

367. sucrose transport via PEP:Pyr PTS, periplasmatic (SUCptspp)
   Phosphoenolpyruvate [cytosol] + Sucrose [periplasm] => Pyruvate [cytosol] + Sucrose 6-phosphate [cytosol]

368. sulfoacetate diffusion extracellular to periplasm (SULFACtex)
   sulfoacetate [extracellular space] <=> sulfoacetate [periplasm]

369. sulfoacetate transport via ABC system, periplasmatic (SULFACabcpp)
   ATP [cytosol] + H2O [cytosol] + sulfoacetate [periplasm] => ADP [cytosol] + H+ [cytosol] + phosphate [cytosol] + sulfoacetate [cytosol]

370. Taurine diffusion extracellular to periplasm (TAURtex)
   Taurine [extracellular space] <=> Taurine [periplasm]

371. taurine transport via ABC system, periplasmatic (TAURabcpp), EC 3.6.3.36
   ATP [cytosol] + H2O [cytosol] + Taurine [periplasm] => ADP [cytosol] + H+ [cytosol] + phosphate [cytosol] + Taurine [cytosol]

372. Thiamin diffusion extracellular to periplasm (THMtex)
   Thiamin [extracellular space] <=> Thiamin [periplasm]

373. thiamine transport via ABC system, periplasmatic (THMabcpp)
   ATP [cytosol] + H2O [cytosol] + Thiamin [periplasm] => ADP [cytosol] + H+ [cytosol] + phosphate [cytosol] + Thiamin [cytosol]

374. L-threonine diffusion extracellular to periplasm (THR_Ltex)
   L-threonine [extracellular space] <=> L-threonine [periplasm]

375. L-threonine reversible transport via proton symport, periplasmatic (THRt2rpp)
   H+ [periplasm] + L-threonine [periplasm] <=> H+ [cytosol] + L-threonine [cytosol]

376. Thymidine diffusion extracellular to periplasm (THYMDtex)
   Thymidine [extracellular space] <=> Thymidine [periplasm]

377. Thymidine Transport in via Proton Symport Reversible, periplasmatic (THMDt2rpp)
   H+ [periplasm] + Thymidine [periplasm] <=> H+ [cytosol] + Thymidine [cytosol]

378. Trimethylamine N-oxide diffusion extracellular to periplasm (TMAOtex)
   Trimethylamine N-oxide [extracellular space] <=> Trimethylamine N-oxide [periplasm]

379. trimethylamine diffusion extracellular to periplasm (TMAtex)
   trimethylamine [extracellular space] <=> trimethylamine [periplasm]

380. Trehalose diffusion extracellular to periplasm (TREtex)
   Trehalose [extracellular space] <=> Trehalose [periplasm]

381. trehalose transport via PEP:Pyr PTS, periplasmatic (TREptspp), EC 2.7.1.69
   Phosphoenolpyruvate [cytosol] + Trehalose [periplasm] => Pyruvate [cytosol] + alpha,alpha-Trehalose 6-phosphate [cytosol]

382. L-tryptophan diffusion extracellular to periplasm (TRP_Ltex)
   L-tryptophan [extracellular space] <=> L-tryptophan [periplasm]

383. L-tryptophan reversible transport via proton symport, periplasmatic (TRPt2rpp)
   H+ [periplasm] + L-tryptophan [periplasm] <=> H+ [cytosol] + L-tryptophan [cytosol]

384. thiosulfate(2-) diffusion extracellular to periplasm (TSULtex)
   thiosulfate(2-) [extracellular space] <=> thiosulfate(2-) [periplasm]

385. thiosulfate transport via ABC system, periplasmatic (TSULabcpp), EC 3.6.3.25
   ATP [cytosol] + H2O [cytosol] + thiosulfate(2-) [periplasm] => ADP [cytosol] + H+ [cytosol] + phosphate [cytosol] + thiosulfate(2-) [cytosol]

386. tetradecanoate (n-C14:0) diffusion extracellular to periplasm (TTDCAtex)
   tetradecanoate (n-C14:0) [extracellular space] <=> tetradecanoate (n-C14:0) [periplasm]

387. Tetradecanoate transport via proton symport, periplasmatic (TTDCAt2pp)
   H+ [periplasm] + tetradecanoate (n-C14:0) [periplasm] => H+ [cytosol] + tetradecanoate (n-C14:0) [cytosol]

388. L-tyrosine diffusion extracellular to periplasm (TYR_Ltex)
   L-tyrosine [extracellular space] <=> L-tyrosine [periplasm]

389. uracil diffusion extracellular to periplasm (URAtex)
   uracil [extracellular space] <=> uracil [periplasm]

390. uracil transport in via proton symport, periplasmatic (URAt2pp)
   H+ [periplasm] + uracil [periplasm] => H+ [cytosol] + uracil [cytosol]

391. Urea diffusion extracellular to periplasm (UREAtex)
   Urea [extracellular space] <=> Urea [periplasm]

392. Urea Transport via Facilitate Diffusion, periplasmatic (UREAtpp)
   Urea [periplasm] <=> Urea [cytosol]

393. Uridine diffusion extracellular to periplasm (URItex)
   Uridine [extracellular space] <=> Uridine [periplasm]

394. Uridine Transport in via Proton Symport Reversible, periplasmatic (URIt2rpp)
   H+ [periplasm] + Uridine [periplasm] <=> H+ [cytosol] + Uridine [cytosol]

395. L-valine diffusion extracellular to periplasm (VAL_Ltex)
   L-valine [extracellular space] <=> L-valine [periplasm]

396. L-valine transport via ABC system, periplasmatic (VALabcpp)
   ATP [cytosol] + H2O [cytosol] + L-valine [periplasm] => ADP [cytosol] + H+ [cytosol] + phosphate [cytosol] + L-valine [cytosol]

397. L-valine reversible transport via proton symport, periplasmatic (VALt2rpp)
   H+ [periplasm] + L-valine [periplasm] <=> H+ [cytosol] + L-valine [cytosol]

398. Xanthine diffusion extracellular to periplasm (XANtex)
   Xanthine [extracellular space] <=> Xanthine [periplasm]

399. xanthine transport in via proton symport, periplasmatic (XANt2pp)
   H+ [periplasm] + Xanthine [periplasm] => H+ [cytosol] + Xanthine [cytosol]

400. aldehydo-D-xylose diffusion extracellular to periplasm (XYL_Dtex)
   aldehydo-D-xylose [extracellular space] <=> aldehydo-D-xylose [periplasm]

401. D-xylose transport via ABC system, periplasmatic (XYLabcpp)
   ATP [cytosol] + H2O [cytosol] + aldehydo-D-xylose [periplasm] => ADP [cytosol] + H+ [cytosol] + phosphate [cytosol] + aldehydo-D-xylose [cytosol]

402. D-Xylose Reversible Transport, periplasmatic (XYLtpp)
   aldehydo-D-xylose [periplasm] <=> aldehydo-D-xylose [cytosol]

403. Zinc diffusion extracellular to periplasm (ZN2tex)
   Zinc [extracellular space] <=> Zinc [periplasm]

404. zinc transport via ABC system, periplasmatic (ZNabcpp), EC 3.6.3.5
   ATP [cytosol] + H2O [cytosol] + Zinc [periplasm] => ADP [cytosol] + H+ [cytosol] + phosphate [cytosol] + Zinc [cytosol]